A KEGG organism pathway
Organism: Pseudomonas azerbaijanorientalis (Prokaryotes > Bacteria > other Gammaproteobacteria > Pseudomonas)
Genes are placed on KEGG's reference pathway by orthology. The organism may not use every step.

Reactions:
* Formaldehyde => Formate. Formaldehyde + NAD+ + H2O <=> Formate + NADH + H+ (R00604, EC 1.2.1.46). Catalysed by glutathione-independent formaldehyde dehydrogenase: fdhA (KSS91_26590).
* 2-Chloroethanol => Chloroacetaldehyde. 2-Chloroethanol + 2 Ferricytochrome c <=> Chloroacetaldehyde + 2 Ferrocytochrome c + 2 H+ (R05285, EC 1.1.2.8). Catalysed by alcohol dehydrogenase (cytochrome c): KSS91_16420.
* Chloroacetaldehyde => Chloroacetic acid. Chloroacetaldehyde + NAD+ + H2O <=> Chloroacetic acid + NADH + H+ (R05286, EC 1.2.1.3). Catalysed by aldehyde dehydrogenase (NAD+): KSS91_15365, KSS91_15420.
* trans-3-Chloro-2-propene-1-ol => trans-3-Chloroallyl aldehyde. trans-3-Chloro-2-propene-1-ol + NAD+ <=> trans-3-Chloroallyl aldehyde + NADH + H+ (R05233, EC 1.1.1.1). Catalysed by S-(hydroxymethyl)glutathione dehydrogenase / alcohol dehydrogenase: KSS91_06425, KSS91_11370.
* trans-3-Chloroallyl aldehyde => trans-3-Chloroacrylic acid. trans-3-Chloroallyl aldehyde + H2O <=> trans-3-Chloroacrylic acid + 2 H+ (R05237, EC 1.2.1.3). Catalysed by aldehyde dehydrogenase (NAD+): KSS91_15365, KSS91_15420.
* cis-3-Chloro-2-propene-1-ol => cis-3-Chloroallyl aldehyde. cis-3-Chloro-2-propene-1-ol + NAD+ <=> cis-3-Chloroallyl aldehyde + NADH + H+ (R05234, EC 1.1.1.1). Catalysed by S-(hydroxymethyl)glutathione dehydrogenase / alcohol dehydrogenase: KSS91_06425, KSS91_11370.
* cis-3-Chloroallyl aldehyde => cis-3-Chloroacrylic acid. cis-3-Chloroallyl aldehyde + H2O <=> cis-3-Chloroacrylic acid + 2 H+ (R05238, EC 1.2.1.3). Catalysed by aldehyde dehydrogenase (NAD+): KSS91_15365, KSS91_15420.

Name of this pathway: Chloroalkane and chloroalkene degradation - Pseudomonas azerbaijanorientalis
KEGG pathway paze00625
Class: Metabolism > Xenobiotics biodegradation and metabolism
